Pinene, camphor and geraniol degradation - Tomitella fengzijianii
KEGG pathway toy00907
Organism: Tomitella fengzijianii (Prokaryotes > Bacteria > Actinomycetota > Tomitella)
Genes are placed on KEGG's reference pathway by orthology. The organism may not use every step.
Class: Metabolism > Metabolism of terpenoids and polyketides

Reactions:
- 3-Hydroxy-3-(4-methylpent-3-en-1-yl)glutaryl-CoA => 7-Methyl-3-oxo-6-octenoyl-CoA. 3-Hydroxy-3-(4-methylpent-3-en-1-yl)glutaryl-CoA <=> 7-Methyl-3-oxo-6-octenoyl-CoA + Acetate (R08090, EC 4.1.3.4). Catalysed by hydroxymethylglutaryl-CoA lyase: FO059_15090.
- 7-Methyl-3-oxo-6-octenoyl-CoA => 5-Methylhex-4-enoyl-CoA. 7-Methyl-3-oxo-6-octenoyl-CoA + CoA <=> 5-Methylhex-4-enoyl-CoA + Acetyl-CoA (R08091, EC 2.3.1.16). Catalysed by acetyl-CoA acyltransferase: FO059_02840, FO059_03460, FO059_13840, FO059_13880, FO059_17485.
- (2E)-5-Methylhexa-2,4-dienoyl-CoA => 3-Hydroxy-5-methylhex-4-enoyl-CoA. (2E)-5-Methylhexa-2,4-dienoyl-CoA + H2O <=> 3-Hydroxy-5-methylhex-4-enoyl-CoA (R08093, EC 4.2.1.17). Catalysed by enoyl-CoA hydratase: FO059_05635, FO059_10155, FO059_11090; 3-hydroxyacyl-CoA dehydrogenase / enoyl-CoA hydratase / 3-hydroxybutyryl-CoA epimerase: FO059_05905.
- 3-Hydroxy-5-methylhex-4-enoyl-CoA => 5-Methyl-3-oxo-4-hexenoyl-CoA. 3-Hydroxy-5-methylhex-4-enoyl-CoA + NAD+ <=> 5-Methyl-3-oxo-4-hexenoyl-CoA + NADH + H+ (R08094, EC 1.1.1.35). Catalysed by 3-hydroxyacyl-CoA dehydrogenase / enoyl-CoA hydratase / 3-hydroxybutyryl-CoA epimerase: FO059_05905.
- 5-Methyl-3-oxo-4-hexenoyl-CoA => 3-Methylcrotonyl-CoA. 5-Methyl-3-oxo-4-hexenoyl-CoA + CoA <=> 3-Methylcrotonyl-CoA + Acetyl-CoA (R08095, EC 2.3.1.16). Catalysed by acetyl-CoA acyltransferase: FO059_02840, FO059_03460, FO059_13840, FO059_13880, FO059_17485.
- cis-2-Methyl-5-isopropylhexa-2,5-dienoyl-CoA => 3-Hydroxy-2,6-dimethyl-5-methylene-heptanoyl-CoA. cis-2-Methyl-5-isopropylhexa-2,5-dienoyl-CoA + H2O <=> 3-Hydroxy-2,6-dimethyl-5-methylene-heptanoyl-CoA (R06411, EC 4.2.1.17). Catalysed by enoyl-CoA hydratase: FO059_05635, FO059_10155, FO059_11090; 3-hydroxyacyl-CoA dehydrogenase / enoyl-CoA hydratase / 3-hydroxybutyryl-CoA epimerase: FO059_05905.
- trans-2-Methyl-5-isopropylhexa-2,5-dienoyl-CoA => 3-Hydroxy-2,6-dimethyl-5-methylene-heptanoyl-CoA. trans-2-Methyl-5-isopropylhexa-2,5-dienoyl-CoA + H2O <=> 3-Hydroxy-2,6-dimethyl-5-methylene-heptanoyl-CoA (R06412, EC 4.2.1.17). Catalysed by enoyl-CoA hydratase: FO059_05635, FO059_10155, FO059_11090; 3-hydroxyacyl-CoA dehydrogenase / enoyl-CoA hydratase / 3-hydroxybutyryl-CoA epimerase: FO059_05905.
